A KEGG organism pathway
Organism: Geomonas subterranea (Prokaryotes > Bacteria > Thermodesulfobacteriota > Geomonas)
Genes are placed on KEGG's reference pathway by orthology. The organism may not use every step.

Genes
  mfd (KP001_15750): transcription-repair coupling factor [K03723; EC 5.6.2.4]
  uvrA (KP001_15700): excinuclease ABC subunit UvrA [K03701]
  uvrB (KP001_15955): excinuclease ABC subunit UvrB [K03702]
  uvrC (KP001_17185): excinuclease ABC subunit UvrC [K03703]
  KP001_07725: AAA family ATPase [K03657; EC 5.6.2.4]
  KP001_15465: UvrD-helicase domain-containing protein [K03657; EC 5.6.2.4]
  polA (KP001_14620): DNA polymerase I [K02335; EC 2.7.7.7]
  ligA (KP001_01100): NAD-dependent DNA ligase LigA [K01972; EC 6.5.1.2]
  KP001_16820: ATP-dependent DNA helicase [K10844; EC 5.6.2.3]

This pathway is Nucleotide excision repair - Geomonas subterranea.
KEGG pathway gsub03420
Class: Genetic Information Processing > Replication and repair

Nucleotide excision repair (NER) is a mechanism to recognize and repair bulky DNA damage caused by compounds, environmental carcinogens, and exposure to UV-light. In humans hereditary defects in the NER pathway are linked to at least three diseases: xeroderma pigmentosum (XP), Cockayne syndrome (CS), and trichothiodystrophy (TTD). The repair of damaged DNA involves at least 30 polypeptides within two different sub-pathways of NER known as transcription-coupled repair (TCR-NER) and global genome repair (GGR-NER). TCR refers to the expedited repair of lesions located in the actively transcribed strand of genes by RNA polymerase II (RNAP II). In GGR-NER the first step of damage recognition involves XPC-hHR23B complex together with XPE complex (in prokaryotes, uvrAB complex). The following steps of GGR-NER and TCR-NER are similar.
